Hyaluronan biosynthesis in Theropithecus gelada

Class: Glycan biosynthesis. Proteins placed by automatic annotation (unreviewed entries).

Member: hyaluronan synthase (EC 2.4.1.212). Genes: HAS2 (A0A8D2EU72)
  N-acetyl-beta-D-glucosaminyl-(1->4)-[hyaluronan](n) + UDP-alpha-D-glucuronate = [hyaluronan](n+1) + UDP + H(+) [RHEA:12528]
  [hyaluronan](n) + UDP-N-acetyl-alpha-D-glucosamine = N-acetyl-beta-D-glucosaminyl-(1->4)-[hyaluronan](n) + UDP + H(+) [RHEA:20465]
